Organism: Acinetobacter rudis CIP 110305. Proteins placed by automatic annotation (unreviewed entries).

Sub-pathway: 2-amino-4-hydroxy-6-hydroxymethyl-7,8-dihydropteridine diphosphate from 7,8-dihydroneopterin triphosphate
Step 3 of 4: dihydroneopterin aldolase (EC 4.1.2.25). Genes: F945_01735 (S3P4V3)
  7,8-dihydroneopterin = 6-hydroxymethyl-7,8-dihydropterin + glycolaldehyde [RHEA:10540]

Sub-pathway: 7,8-dihydrofolate from 2-amino-4-hydroxy-6-hydroxymethyl-7,8-dihydropteridine diphosphate and 4-aminobenzoate
Step 1 of 2: dihydropteroate synthase (EC 2.5.1.15). Genes: F945_00910 (S3NNP9)
  (7,8-dihydropterin-6-yl)methyl diphosphate + 4-aminobenzoate = 7,8-dihydropteroate + diphosphate [RHEA:19949]
Step 2 of 2: tetrahydrofolate synthase (EC 6.3.2.17); dihydrofolate synthase (EC 6.3.2.12). Genes: F945_00593 (S3PMW7)
  (6S)-5,6,7,8-tetrahydrofolyl-(gamma-L-Glu)(n) + L-glutamate + ATP = (6S)-5,6,7,8-tetrahydrofolyl-(gamma-L-Glu)(n+1) + ADP + phosphate + H(+) [RHEA:10580]
  7,8-dihydropteroate + L-glutamate + ATP = 7,8-dihydrofolate + ADP + phosphate + H(+) [RHEA:23584]
  10-formyltetrahydrofolyl-(gamma-L-Glu)(n) + L-glutamate + ATP = 10-formyltetrahydrofolyl-(gamma-L-Glu)(n+1) + ADP + phosphate + H(+) [RHEA:51904]
  (6R)-5,10-methylenetetrahydrofolyl-(gamma-L-Glu)(n) + L-glutamate + ATP = (6R)-5,10-methylenetetrahydrofolyl-(gamma-L-Glu)(n+1) + ADP + phosphate + H(+) [RHEA:51912]

Sub-pathway: 5,6,7,8-tetrahydrofolate from 7,8-dihydrofolate
Step 1 of 1: dihydrofolate reductase (EC 1.5.1.3). Genes: F945_00493 (S3NJU4)
  (6S)-5,6,7,8-tetrahydrofolate + NADP(+) = 7,8-dihydrofolate + NADPH + H(+) [RHEA:15009]

Not placed at a step:
Other members. Genes: F945_03059 (S3MR05), F945_01736 (S3N299)

Pathway: tetrahydrofolate biosynthesis (cofactor biosynthesis) in Acinetobacter rudis CIP 110305.
